Pathway: Mycolic acid biosynthesis - Gordonia hongkongensis
KEGG pathway ghn00074
Organism: Gordonia hongkongensis (Prokaryotes > Bacteria > Actinomycetota > Gordonia)
Derived from the reference map by orthology, which does not show that the pathway is active here.
Class: Metabolism > Lipid metabolism

Mycolic acids are alpha-alkyl, beta-hydroxy long-chain fatty acids, which are essential components of the cell walls of mycobacteria and related bacteria such as Nocardia and Rhodococcus. The structures of mycolic acids are composed of a meromycolic chain and an alpha-branch. Functional groups and carbon chain lengths vary depending on the genus, species and strain levels of bacteria. Corynebacteria also synthesize mycolic acids, called corynomycolic acids, which are shorter and less modified than mycobacterial mycolic acids. In mycobacteria, the biosynthetic pathway starts with de novo synthesis and elongation of fatty acids by FAS I and FAS II, respectively. FAS II products undergo further elongation, desaturation and modification to produce meromycolic acids, while carboxylation of very-long-chain acyl-CoA further elongated by FAS I yields carboxyacyl-CoA (alpha-branch). Mycolic beta-ketoester formed by condensation of the activated meromycolic chain and the carboxylated acyl chain, upon reduction, leads to the mature mycolate, TMM (trehalose monomycolate). Mycolyltransferase (Ag85) then catalyzes the transfer of a mycolate from TMM to the cell wall arabinogalactan and to other TMMs to form mAGP and TDM (trehalose dimycolate), respectively.

## Meromycolic acid biosynthesis, initiation and elongation FAS II (KasA) (module M00885, complete in this genome)
(1) Acetyl-CoA => Malonyl-CoA. ATP + Acetyl-CoA + HCO3- <=> ADP + Orthophosphate + Malonyl-CoA (R00742, EC 6.4.1.2). Catalysed by acetyl-CoA/propionyl-CoA/long-chain acyl-CoA carboxylase, biotin carboxylase, biotin carboxyl carrier protein: MVF96_08950; acetyl-CoA/propionyl-CoA carboxylase carboxyl transferase subunit: MVF96_15500.
(2) Malonyl-CoA + Acyl-carrier protein => Malonyl-[acyl-carrier protein]. Malonyl-CoA + Acyl-carrier protein <=> CoA + Malonyl-[acyl-carrier protein] (R01626, EC 2.3.1.39, 2.3.1.-). Catalysed by [acyl-carrier-protein] S-malonyltransferase: MVF96_15485; fatty acid synthase, bacteria type: MVF96_09730.
(3) Long-chain acyl-CoA + Malonyl-[acyl-carrier protein] => Long-chain 3-oxoacyl-[acyl-carrier protein]. Long-chain acyl-CoA + Malonyl-[acyl-carrier protein] <=> Long-chain 3-oxoacyl-[acyl-carrier protein] + CoA + CO2 (R13257, EC 2.3.1.301). Catalysed by mycobacterial beta-ketoacyl-[acyl-carrier protein] synthase III: MVF96_07450, MVF96_07470.
(4) From the product of step 2: Long-chain acyl-[acyl-carrier protein] + Malonyl-[acyl-carrier protein] => Long-chain 3-oxoacyl-[acyl-carrier protein]. Long-chain acyl-[acyl-carrier protein] + Malonyl-[acyl-carrier protein] <=> Long-chain 3-oxoacyl-[acyl-carrier protein] + CO2 + Acyl-carrier protein (R13258, EC 2.3.1.293). Catalysed by meromycolic acid 3-oxoacyl-[acyl-carrier protein] synthase I: MVF96_15495.
(5) Long-chain 3-oxoacyl-[acyl-carrier protein] => Long-chain (3R)-3-hydroxyacyl-[acyl-carrier protein]. Long-chain (3R)-3-hydroxyacyl-[acyl-carrier protein] + NADP+ <=> Long-chain 3-oxoacyl-[acyl-carrier protein] + NADPH + H+ (R13259, EC 1.1.1.-). Catalysed by meromycolic acid 3-oxoacyl-[acyl-carrier protein] reductase: fabG1 (MVF96_11800).
(6) Long-chain (3R)-3-hydroxyacyl-[acyl-carrier protein] => Long-chain trans-2-enoyl-[acyl-carrier protein]. Long-chain (3R)-3-hydroxyacyl-[acyl-carrier protein] <=> Long-chain trans-2-enoyl-[acyl-carrier protein] + H2O (R13260, EC 4.2.1.-). Catalysed by meromycolic acid (3R)-3-hydroxyacyl-[acyl-carrier protein] dehydratase HadAB: MVF96_05310, MVF96_13925.
(7) Long-chain trans-2-enoyl-[acyl-carrier protein] => Long-chain acyl-[acyl-carrier protein]. Long-chain acyl-[acyl-carrier protein] + NAD+ <=> Long-chain trans-2-enoyl-[acyl-carrier protein] + NADH + H+ (R13261, EC 1.3.1.118). Catalysed by meromycolic acid enoyl-[acyl-carrier protein] reductase: inhA (MVF96_11805).
(8) From the product of step 2: Very-long-chain acyl-[acyl-carrier protein] + Malonyl-[acyl-carrier protein] => Very-long-chain 3-oxoacyl-[acyl-carrier protein]. Very-long-chain acyl-[acyl-carrier protein] + Malonyl-[acyl-carrier protein] <=> Very-long-chain 3-oxoacyl-[acyl-carrier protein] + CO2 + Acyl-carrier protein (R13262, EC 2.3.1.293). Catalysed by meromycolic acid 3-oxoacyl-[acyl-carrier protein] synthase I: MVF96_15495.
(9) Very-long-chain 3-oxoacyl-[acyl-carrier protein] => Very-long-chain (3R)-3-hydroxyacyl-[acyl-carrier protein]. Very-long-chain (3R)-3-hydroxyacyl-[acyl-carrier protein] + NADP+ <=> Very-long-chain 3-oxoacyl-[acyl-carrier protein] + NADPH + H+ (R13263, EC 1.1.1.-). Catalysed by meromycolic acid 3-oxoacyl-[acyl-carrier protein] reductase: fabG1.
(10) Very-long-chain (3R)-3-hydroxyacyl-[acyl-carrier protein] => Very-long-chain trans-2-enoyl-[acyl-carrier protein]. Very-long-chain (3R)-3-hydroxyacyl-[acyl-carrier protein] <=> Very-long-chain trans-2-enoyl-[acyl-carrier protein] + H2O (R13264, EC 4.2.1.-). Catalysed by meromycolic acid (3R)-3-hydroxyacyl-[acyl-carrier protein] dehydratase HadAB: MVF96_05310, MVF96_13925.
(11) Very-long-chain trans-2-enoyl-[acyl-carrier protein] => Very-long-chain acyl-[acyl-carrier protein]. Very-long-chain acyl-[acyl-carrier protein] + NAD+ <=> Very-long-chain trans-2-enoyl-[acyl-carrier protein] + NADH + H+ (R13265, EC 1.3.1.118). Catalysed by meromycolic acid enoyl-[acyl-carrier protein] reductase: inhA.
(12) From the product of step 2: Ultra-long-chain mono-unsaturated acyl-[acyl-carrier protein] + Malonyl-[acyl-carrier protein] => Ultra-long-chain mono-unsaturated 3-oxo-fatty acyl-[acyl-carrier protein]. Ultra-long-chain mono-unsaturated acyl-[acyl-carrier protein] + Malonyl-[acyl-carrier protein] <=> Ultra-long-chain mono-unsaturated 3-oxo-fatty acyl-[acyl-carrier protein] + CO2 + Acyl-carrier protein (R13266, EC 2.3.1.293). Catalysed by meromycolic acid 3-oxoacyl-[acyl-carrier protein] synthase I: MVF96_15495.
(13) Ultra-long-chain mono-unsaturated 3-oxo-fatty acyl-[acyl-carrier protein] => Ultra-long-chain mono-unsaturated (3R)-3-hydroxyacyl-[acyl-carrier protein]. Ultra-long-chain mono-unsaturated (3R)-3-hydroxyacyl-[acyl-carrier protein] + NADP+ <=> Ultra-long-chain mono-unsaturated 3-oxo-fatty acyl-[acyl-carrier protein] + NADPH + H+ (R13267, EC 1.1.1.-). Catalysed by meromycolic acid 3-oxoacyl-[acyl-carrier protein] reductase: fabG1.
(14) Ultra-long-chain mono-unsaturated (3R)-3-hydroxyacyl-[acyl-carrier protein] => Ultra-long-chain mono-unsaturated trans-2-enoyl-[acyl-carrier protein]. Ultra-long-chain mono-unsaturated (3R)-3-hydroxyacyl-[acyl-carrier protein] <=> Ultra-long-chain mono-unsaturated trans-2-enoyl-[acyl-carrier protein] + H2O (R13268, EC 4.2.1.-). Catalysed by meromycolic acid (3R)-3-hydroxyacyl-[acyl-carrier protein] dehydratase HadAB: MVF96_05310, MVF96_13925.
(15) Ultra-long-chain mono-unsaturated trans-2-enoyl-[acyl-carrier protein] => Ultra-long-chain mono-unsaturated acyl-[acyl-carrier protein]. Ultra-long-chain mono-unsaturated acyl-[acyl-carrier protein] + NAD+ <=> Ultra-long-chain mono-unsaturated trans-2-enoyl-[acyl-carrier protein] + NADH + H+ (R13269, EC 1.3.1.118). Catalysed by meromycolic acid enoyl-[acyl-carrier protein] reductase: inhA.

## Mycolic acid biosynthesis, meromycolic acid + alpha-carboxyacyl-CoA + trehalose => TMM => TDM/mAGP/GMM (module M00887, complete in this genome)
(1) Very-long-chain acyl-CoA => Very-long-chain alpha-carboxyacyl-CoA. ATP + Very-long-chain acyl-CoA + HCO3- <=> ADP + Orthophosphate + Very-long-chain alpha-carboxyacyl-CoA (R13256, EC 6.4.1.-). Catalysed by acetyl-CoA/propionyl-CoA/long-chain acyl-CoA carboxylase, biotin carboxylase, biotin carboxyl carrier protein: MVF96_08950; long-chain acyl-CoA carboxylase carboxyl transferase subunit: MVF96_01605; propionyl-CoA/long-chain acyl-CoA carboxylase carboxyl transferase subunit: MVF96_08985; acyl-CoA carboxylase epsilon subunit: MVF96_08980.
(2) New starting compound: Meromycolic acid => Meromycoloyl-[acp Pks13]. ATP + Meromycolic acid + Acyl-carrier protein <=> AMP + Diphosphate + Meromycoloyl-[acp Pks13] (R13274, EC 6.2.1.-). Catalysed by fatty acyl-AMP ligase FadD32: fadD32 (MVF96_01595).
(3) Meromycoloyl-[acp Pks13] + Very-long-chain alpha-carboxyacyl-CoA + alpha,alpha-Trehalose => Trehalose mycolic-beta-ketoester. Meromycoloyl-[acp] + Very-long-chain alpha-carboxyacyl-CoA + alpha,alpha-Trehalose <=> Trehalose mycolic-beta-ketoester + CoA + CO2 + Acyl-carrier protein (R13275). Catalysed by polyketide synthase 13: pks13 (MVF96_01600).
(4) Trehalose mycolic-beta-ketoester => Trehalose monomycolate. Trehalose monomycolate + NADP+ <=> Trehalose mycolic-beta-ketoester + NADPH + H+ (R13276). Catalysed by mycolic acid reductase: cmrA (MVF96_09805).
(5) Trehalose monomycolate => Trehalose dimycolate. 2 Trehalose monomycolate <=> alpha,alpha-Trehalose + Trehalose dimycolate (R13277, EC 2.3.1.122). Catalysed by diacylglycerol O-acyltransferase / trehalose O-mycolyltransferase / mycolyltransferase Ag85: MVF96_01570, MVF96_01875, MVF96_04490, MVF96_07010, MVF96_07805, MVF96_18590, MVF96_20185, MVF96_22525.
(6) From the product of step 4: Trehalose monomycolate => mAGP. Trehalose monomycolate + AGP <=> alpha,alpha-Trehalose + mAGP (R13278, EC 2.3.1.-). Catalysed by diacylglycerol O-acyltransferase / trehalose O-mycolyltransferase / mycolyltransferase Ag85: MVF96_01570, MVF96_01875, MVF96_04490, MVF96_07010, MVF96_07805, MVF96_18590, MVF96_20185, MVF96_22525.
(7) From the product of step 4: Trehalose monomycolate + D-Glucose => Glucose monomycolate. Trehalose monomycolate + D-Glucose <=> alpha,alpha-Trehalose + Glucose monomycolate (R13280, EC 2.3.1.-). Catalysed by diacylglycerol O-acyltransferase / trehalose O-mycolyltransferase / mycolyltransferase Ag85: MVF96_01570, MVF96_01875, MVF96_04490, MVF96_07010, MVF96_07805, MVF96_18590, MVF96_20185, MVF96_22525.

## Meromycolic acid biosynthesis, initiation and elongation FAS II (KasA and KasB) (module M00886, partly present)
(1) Acetyl-CoA => Malonyl-CoA. Reaction R00742 (MVF96_08950, MVF96_15500), as in step 1 of module M00885.
(2) Malonyl-CoA + Acyl-carrier protein => Malonyl-[acyl-carrier protein]. Reaction R01626 (MVF96_15485, MVF96_09730), as in step 2 of module M00885.
(3) Long-chain acyl-CoA + Malonyl-[acyl-carrier protein] => Long-chain 3-oxoacyl-[acyl-carrier protein]. Reaction R13257 (MVF96_07450, MVF96_07470), as in step 3 of module M00885.
(4) From the product of step 2: Long-chain acyl-[acyl-carrier protein] + Malonyl-[acyl-carrier protein] => Long-chain 3-oxoacyl-[acyl-carrier protein]. Reaction R13258 (MVF96_15495), as in step 4 of module M00885.
(5) Long-chain 3-oxoacyl-[acyl-carrier protein] => Long-chain (3R)-3-hydroxyacyl-[acyl-carrier protein]. Reaction R13259 (fabG1), as in step 5 of module M00885.
(6) Long-chain (3R)-3-hydroxyacyl-[acyl-carrier protein] => Long-chain trans-2-enoyl-[acyl-carrier protein]. Reaction R13260 (MVF96_05310, MVF96_13925), as in step 6 of module M00885.
(7) Long-chain trans-2-enoyl-[acyl-carrier protein] => Long-chain acyl-[acyl-carrier protein]. Reaction R13261 (inhA), as in step 7 of module M00885.
(8) From the product of step 2: Very-long-chain acyl-[acyl-carrier protein] + Malonyl-[acyl-carrier protein] => Very-long-chain 3-oxoacyl-[acyl-carrier protein]. Reaction R13262 (MVF96_15495), as in step 8 of module M00885.
(9) Very-long-chain 3-oxoacyl-[acyl-carrier protein] => Very-long-chain (3R)-3-hydroxyacyl-[acyl-carrier protein]. Reaction R13263 (fabG1), as in step 9 of module M00885.
(10) Very-long-chain (3R)-3-hydroxyacyl-[acyl-carrier protein] => Very-long-chain trans-2-enoyl-[acyl-carrier protein]. Reaction R13264 (MVF96_05310, MVF96_13925), as in step 10 of module M00885.
(11) Very-long-chain trans-2-enoyl-[acyl-carrier protein] => Very-long-chain acyl-[acyl-carrier protein]. Reaction R13265 (inhA), as in step 11 of module M00885.
(12) From the product of step 2: Ultra-long-chain mono-unsaturated acyl-[acyl-carrier protein] + Malonyl-[acyl-carrier protein] => Ultra-long-chain mono-unsaturated 3-oxo-fatty acyl-[acyl-carrier protein]. Reaction R13266 (MVF96_15495), as in step 12 of module M00885.
(13) Ultra-long-chain mono-unsaturated 3-oxo-fatty acyl-[acyl-carrier protein] => Ultra-long-chain mono-unsaturated (3R)-3-hydroxyacyl-[acyl-carrier protein]. Reaction R13267 (fabG1), as in step 13 of module M00885.
(14) Ultra-long-chain mono-unsaturated (3R)-3-hydroxyacyl-[acyl-carrier protein] => Ultra-long-chain mono-unsaturated trans-2-enoyl-[acyl-carrier protein]. Reaction R13268 (MVF96_05310, MVF96_13925), as in step 14 of module M00885.
(15) Ultra-long-chain mono-unsaturated trans-2-enoyl-[acyl-carrier protein] => Ultra-long-chain mono-unsaturated acyl-[acyl-carrier protein]. Reaction R13269 (inhA), as in step 15 of module M00885.
(16) From the product of step 2: Ultra-long-chain di-unsaturated acyl-[acyl-carrier protein] + Malonyl-[acyl-carrier protein] => Ultra-long-chain di-unsaturated 3-oxo-fatty acyl-[acyl-carrier protein]. Reaction R13270. No gene is listed for this step.
(17) Ultra-long-chain di-unsaturated 3-oxo-fatty acyl-[acyl-carrier protein] => Ultra-long-chain di-unsaturated (3R)-3-hydroxyacyl-[acyl-carrier protein]. Ultra-long-chain di-unsaturated (3R)-3-hydroxyacyl-[acyl-carrier protein] + NADP+ <=> Ultra-long-chain di-unsaturated 3-oxo-fatty acyl-[acyl-carrier protein] + NADPH + H+ (R13271, EC 1.1.1.-). Catalysed by meromycolic acid 3-oxoacyl-[acyl-carrier protein] reductase: fabG1.
(18) Ultra-long-chain di-unsaturated (3R)-3-hydroxyacyl-[acyl-carrier protein] => Ultra-long-chain di-unsaturated trans-2-enoyl-[acyl-carrier protein]. Reaction R13272. No gene is listed for this step.
(19) Ultra-long-chain di-unsaturated trans-2-enoyl-[acyl-carrier protein] => Ultra-long-chain di-unsaturated acyl-[acyl-carrier protein]. Ultra-long-chain di-unsaturated acyl-[acyl-carrier protein] + NAD+ <=> Ultra-long-chain di-unsaturated trans-2-enoyl-[acyl-carrier protein] + NADH + H+ (R13273, EC 1.3.1.118). Catalysed by meromycolic acid enoyl-[acyl-carrier protein] reductase: inhA.

## Further reactions
* Apo-[acyl-carrier protein] => Acyl-carrier protein. CoA + Apo-[acyl-carrier protein] <=> Adenosine 3',5'-bisphosphate + Acyl-carrier protein (R01625, EC 2.7.8.7). Catalysed by holo-[acyl-carrier protein] synthase: MVF96_09735; enterobactin synthetase component D / holo-[acyl-carrier protein] synthase: MVF96_10570.

## Other genes on the map
* /: holo-[acyl-carrier protein] synthase [EC:6.3.2.14 2.7.8.7]
* MVF96_03070: acyl carrier protein [K02078]
* acpM (MVF96_15490): meromycolate extension acyl carrier protein AcpM [K02078]
* MVF96_08115: acyl-ACP desaturase [K03921; EC 1.14.19.2, 1.14.19.11, 1.14.19.26]
* MVF96_10480: acyl-ACP desaturase [K03921; EC 1.14.19.2, 1.14.19.11, 1.14.19.26]
* MVF96_19115: acyl-ACP desaturase [K03921; EC 1.14.19.2, 1.14.19.11, 1.14.19.26]

## Modules complete in this genome
* Mycolic acid biosynthesis, meromycolic acid + alpha-carboxyacyl-CoA + trehalose => TMM => TDM/mAGP/GMM (M00887)
* Meromycolic acid biosynthesis, initiation and elongation FAS II (KasA) (M00885)
